Disease: primary ovarian insufficiency 9
Species: Mus musculus
Database: Rat Genome Database disease ontology annotations
Description: A primary ovarian insufficiency that has material basis in compound heterozygous mutation in the HFM1 gene on chromosome 1p22.
Identifier: DOID:0080866
Synonyms: HFM1-RELATED CONDITION; POF9; premature ovarian failure 9
Parent terms: is a autosomal recessive disease; is a primary ovarian insufficiency
Evidence codes: ISO sequence orthology

Genes annotated directly (1):
- Hfm1 (helicase for meiosis 1): ISO from OMIM; ISO from ClinVar PMID:25741868
